KBase model GCF_000026205.1, a genome-scale metabolic model of Candidatus Phytoplasma mali: subsystems with one or two reactions
The model file names no subsystems; reactions are grouped by the subsystem or pathway that their identifiers have in BiGG, VMH, KEGG or MetaCyc, so a group may be only a fragment of its pathway.

(aminomethyl)phosphonate degradation
- H2O + PPi => 2 Phosphate + H+ in the cytosol. diphosphate phosphohydrolase (EC 3.6.1.1), encoded by ATP_RS01800.

Taurine and hypotaurine metabolism
- ATP + Acetate <=> ADP + Acetylphosphate in the cytosol. ATP:acetate phosphotransferase (EC 2.7.2.1, 2.7.2.15), encoded by ATP_RS01745.

Transport, Vacuolar
- H2O [cytosol] => H2O [extracellular space]. H2Ot5, no gene assigned.

superpathway of phospholipid biosynthesis I (bacteria)
- Glycerol-3-phosphate + strcoa => CoA + 1-octadecanoyl-sn-glycerol 3-phosphate in the cytosol. acyl-CoA:sn-glycerol-3-phosphate 1-O-acyltransferase (EC 2.3.1.15), encoded by ATP_RS00885 and ATP_RS00270.

Carbon fixation in photosynthetic organisms
- Sedoheptulose 1,7-bisphosphate <=> Glycerone-phosphate + D-Erythrose4-phosphate in the cytosol. Sedoheptulose 1,7-bisphosphate D-glyceraldehyde-3-phosphate-lyase (EC 4.1.2.-, 4.1.2.13), encoded by ATP_RS00545.
- Phosphate + D-fructose-6-phosphate => H2O + Acetylphosphate + D-Erythrose4-phosphate in the cytosol. D-fructose-6-phosphate D-erythrose-4-phosphate-lyase (adding phosphate; acetyl-phosphate-forming) (EC 4.1.2.22), no gene assigned.

Galactose metabolism
- ATP + D-Tagatose 6-phosphate <=> ADP + H+ + D-Tagatose 1,6-biphosphate in the cytosol. ATP:D-tagatose-6-phosphate 1-phosphotransferase (EC 2.7.1.11, 2.7.1.144, 2.7.1.56), encoded by ATP_RS00525.

Lipoic acid metabolism
- ATP + Lipoate <=> PPi + Lipoyl-AMP in the cytosol. ATP:lipoate adenylyltransferase (EC 2.7.7.63), encoded by ATP_RS01160.

superoxide radicals degradation
- 2 H+ + 2 O2- => O2 + H2O2 in the cytosol. Superoxide:superoxide oxidoreductase (EC 1.15.1.1), encoded by ATP_RS00155 and ATP_RS02570.

Lysine degradation
- 2-Oxo-6-aminocaproate => H2O + H+ + delta1-Piperideine-2-carboxylate in the cytosol. 6-Amino-2-oxohexanoate cyclation, no gene assigned.

Fructose and mannose metabolism
- D-fructose-1-phosphate <=> Glycerone-phosphate + D-Glyceraldehyde in the cytosol. D-Fructose 1-phosphate D-glyceraldehyde-3-phosphate-lyase (EC 4.1.2.13), encoded by ATP_RS00545.

Glutathione metabolism
- H2O + Cys-Gly <=> Glycine + L-Cysteine in the cytosol. L-cysteinylglycine dipeptidase (EC 3.4.11.1, 3.4.11.2, 3.4.11.23), encoded by ATP_RS01965 or ATP_RS02350.
- L-Glutamate + Cys-Gly => H2O + GSH in the cytosol. glutathione gamma-glutamylaminopeptidase (EC 2.3.2.2, 3.4.19.13), no gene assigned.

aerobic respiration I (cytochrome c)
- NADH + H+ + Ubiquinone-8 => NAD + Ubiquinol-8 in the cytosol. dihydronicotinamide adenine dinucleotide-coenzyme Q reductase (EC 1.6.5.2, 1.6.5.3, 1.6.5.9), encoded by ATP_RS01580.

Nucleotide Metabolism
- AMP + Triphosphate <=> ADP + PPi in the cytosol. adenylate kinase (Inorganic triphosphate), encoded by ATP_RS02565 and ATP_RS00160.

Transport, Outer Membrane Porin
- K+ [extracellular space] <=> K+ [cytosol]. Potassium uptake (EC 1.A.1.-.-), encoded by ATP_RS02525.

sedoheptulose bisphosphate bypass
- ATP + Sedoheptulose7-phosphate <=> ADP + H+ + Sedoheptulose 1,7-bisphosphate in the cytosol. ATP:Sedoheptulose 7-phosphate 1-phosphotransferase (EC 2.7.1.11), encoded by ATP_RS00525.

Pyridoxine Metabolism
- 2 H2O + 0.5 O2 + NH3 + Pyridoxal => 2 H2O2 + PM in the cytosol. pyridoxal oxidase, no gene assigned.

Sulfur metabolism
- NH3 + H+ + 2-Oxobutyrate + H2S => H2O + Homocysteine in the cytosol. L-homocysteine hydrogen-sulfide-lyase (deaminating; 2-oxobutanoate-forming) (EC 4.4.1.2), no gene assigned.

superpathway of chorismate metabolism
- 1-4-Dihydroxy-2-naphthoate + Farnesylfarnesylgeraniol => CO2 + PPi + 2-Demethylmenaquinol 8 in the cytosol. 1,4-dihydroxy-2-naphthoate octaprenyltransferase (EC 2.5.1.74), no gene assigned.
- H2O + GTP => Formate + H+ + 7,8-Dihydroneopterin 3'-triphosphate in the cytosol. GTP 7,8-8,9-dihydrolase (EC 3.5.4.16), no gene assigned.

1,2-propanediol biosynthesis from lactate (engineered)
- NADPH + H+ + Lactaldehyde => NADP + 1,2-Propanediol in the cytosol. Propane-1,2-diol:NAD+ 1-oxidoreductase (EC 1.1.1.21), no gene assigned.

superpathway of branched chain amino acid biosynthesis
- NADPH + H+ + 2-Aceto-2-hydroxybutanoate => NADP + 2,3-Dihydroxy-3-methylvalerate in the cytosol. ketol-acid reductoisomerase (2-Acetolactate) (EC 1.1.1.86), no gene assigned.

Benzoate degradation
- H+ + Protocatechuate => CO2 + Catechol in the cytosol. 3,4-dihydroxybenzoate carboxy-lyase (catechol-forming) (EC 4.1.1.63), no gene assigned.
- H2O + NAD + Protocatechuate => NADH + O2 + H+ + 4-Hydroxybenzoate in the cytosol. 4-hydroxybenzoate,NADH:oxygen oxidoreductase (3-hydroxylating) (EC 1.14.13.33), no gene assigned.

Fatty acid synthesis
- 8 H2O + 16 NADP + 7 CO2 + 7 ACP + Octadecanoyl-ACP => 16 NADPH + 15 H+ + Acetoacetyl-ACP + 7 Malonyl-acyl-carrierprotein- in the cytosol. Fatty acid biosynthesis (n-C18:0), no gene assigned.

Ascorbate and aldarate metabolism
- Pyruvate + Glycolaldehyde => 2-Dehydro-3-deoxy-L-pentonate in the cytosol. 2-dehydro-3-deoxy-L-pentonate glycolaldehyde-lyase (pyruvate-forming) (EC 4.1.2.18, 4.1.2.28), no gene assigned.
- 2-Dehydro-3-deoxy-L-pentonate => H2O + 2,5-Dioxopentanoate in the cytosol. 2-Dehydro-3-deoxy-L-arabinonate hydro-lyase (EC 4.2.1.141, 4.2.1.43), no gene assigned.

Tyrosine metabolism
- NH3 + 4-Coumarate => L-Tyrosine in the cytosol. L-tyrosine ammonia-lyase (trans-p-hydroxycinnamate-forming) (EC 4.3.1.23, 4.3.1.25), no gene assigned.

Phenylalanine metabolism
- NH3 + (E)-Cinnamate => L-Phenylalanine in the cytosol. L-phenylalanine ammonia-lyase (trans-cinnamate-forming) (EC 4.3.1.24, 4.3.1.25, 4.3.1.5), no gene assigned.
- NADH + Acetate + 2 H+ + 4-Hydroxybenzoate => 2 H2O + NAD + 4-Coumarate in the cytosol. rxn00970, no gene assigned.

Starch and sucrose metabolism
- D-Glucose + D-glucose-6-phosphate => H2O + Trehalose 6-phosphate in the cytosol. alpha,alpha-Trehalose-6-phosphate phosphoglucohydrolase (EC 3.2.1.122, 3.2.1.93), no gene assigned.

Pentose and glucuronate interconversions
- H2O + NADP + 2,5-Dioxopentanoate => NADPH + 2-Oxoglutarate + 2 H+ in the cytosol. 2,5-dioxopentanoate:NADP+ 5-oxidoreductase (EC 1.2.1.26, 1.2.1.3), no gene assigned.

enterobacterial common antigen biosynthesis
- UDP-N-acetylglucosamine + Undecaprenylphosphate => UMP + Undecaprenyl diphospho N-acetyl-glucosamine in the cytosol. UDP-N-acetyl-D-glucosamine:undecaprenyl-phosphate N-acetyl-D-glucosamine phosphotransferase (EC 2.7.8.33), no gene assigned.

D-Glutamine and D-glutamate metabolism
- ATP + L-Alanine + UDP-MurNAc => ADP + Phosphate + H+ + UDP-N-acetylmuramoyl-L-alanine in the cytosol. UDP-N-acetylmuramate:L-alanine ligase (ADP-forming) (EC 6.3.2.8), no gene assigned.
- ATP + D-Glutamate + UDP-N-acetylmuramoyl-L-alanine => ADP + Phosphate + H+ + UDP-N-acetylmuramoyl-L-alanyl-D-glutamate in the cytosol. UDP-N-acetylmuramoyl-L-alanine:D-glutamate ligase(ADP-forming) (EC 6.3.2.9), no gene assigned.

Xylene degradation
- NAD + CoA + Propanal => NADH + H+ + Propionyl-CoA in the cytosol. propanal:NAD+ oxidoreductase (CoA-acylating) (EC 1.2.1.-, 1.2.1.87), no gene assigned.

Caffeine metabolism
- H2O + NAD + Formaldehyde + XAN => NADH + O2 + H+ + 3-Methylxanthine in the cytosol. rxn07757 (EC 1.13.12.-), no gene assigned.
- H2O + NAD + Formaldehyde + 3-Methylxanthine => NADH + O2 + H+ + Theophylline in the cytosol. rxn07763 (EC 1.13.12.-), no gene assigned.

Fatty acid biosynthesis
- CoA + CO2 + Acetoacetyl-ACP => Acetyl-CoA + Malonyl-acyl-carrierprotein- in the cytosol. FabH (EC 2.3.1.180), no gene assigned.

superpathway of purine nucleotides de novo biosynthesis II
- ATP + Formate + GAR => ADP + Phosphate + H+ + N-Formyl-GAR in the cytosol. glycinamide ribonucleotide transformylase (EC 2.1.2.-), no gene assigned.

Synthesis and degradation of ketone bodies
- Acetyl-CoA + Acetoacetate => HMG-CoA in the cytosol. (S)-3-hydroxy-3-methylglutaryl-CoA acetoacetate-lyase (acetyl-CoA-forming) (EC 4.1.3.4), no gene assigned.

heterolactic fermentation
- NADH + CO2 + D-Ribulose5-phosphate => NAD + 6-Phospho-D-gluconate in the cytosol. rxn11040 (EC 1.1.1.343, 1.1.1.44), no gene assigned.

L-lysine biosynthesis I
- Pyruvate + L-Aspartate4-semialdehyde => 2 H2O + H+ + Dihydrodipicolinate in the cytosol. L-Aspartate-4-semialdehyde hydro-lyase (adding pyruvate and cyclizing) (EC 4.2.1.52), no gene assigned.

Aminobenzoate degradation
- CO2 + H2O2 + p-Hydroxybenzaldehyde => O2 + H+ + (S)-4-Hydroxymandelate in the cytosol. (S)-2-Hydroxy-2-(4-hydroxyphenyl)acetate:oxygen 1-oxidoreductase (EC 1.1.3.19), no gene assigned.
- NAD + CO2 + NH3 + Catechol => NADH + O2 + 3 H+ + Anthranilate in the cytosol. Anthranilate,NADH:oxygen oxidoreductase (1,2-hydroxylating, deaminating, decarboxylating) (EC 1.14.12.1), no gene assigned.

beta-Alanine metabolism
- NADH + CO2 + Acetyl-CoA => NAD + CoA + 3-Oxopropanoate in the cytosol. 3-Oxopropanoate:NAD+ oxidoreductase (decarboxylating, CoA-acetylating) (EC 1.2.1.18, 1.2.1.27), no gene assigned.
- L-Alanine + 3-Oxopropanoate => Pyruvate + beta-Alanine in the cytosol. L-Alanine:3-oxopropanoate aminotransferase (EC 2.6.1.18), no gene assigned.

Citrate cycle (TCA cycle)
- ATP + Pyruvate + H2CO3 => ADP + Phosphate + Oxaloacetate + H+ in the cytosol. Pyruvate:carbon-dioxide ligase (ADP-forming) (EC 6.4.1.1), no gene assigned.
- L-Malate => H2O + Fumarate in the cytosol. (S)-malate hydro-lyase (fumarate-forming) (EC 4.2.1.2), no gene assigned.

Nucleotide Salvage Pathway
- PPi + 2 H+ + dTMP => H2O + TTP in the cytosol. Nucleoside triphosphate pyrophosphorylase (dttp) (EC 3.6.1.-), no gene assigned.
- 2 Phosphate + 3 H+ + GMP => 2 H2O + GTP in the cytosol. GTP diphosphohydrolase, no gene assigned.

trehalose biosynthesis I
- UDP + Trehalose 6-phosphate => UDP-glucose + D-glucose-6-phosphate in the cytosol. UDPglucose:D-glucose-6-phosphate 1-alpha-D-glucosyltransferase (EC 2.4.1.15), no gene assigned.

Threonine and Lysine Metabolism
- NADPH + NH3 + 2 H+ + tetrahydrodipicolinate => NADP + meso-2,6-Diaminopimelate in the cytosol. diaminopimelate dehydrogenase, no gene assigned.

Valine, leucine, and isoleucine metabolism
- NADH + H+ + Dimethylacryloyl-CoA => NAD + Isovaleryl-CoA in the cytosol. acyl-CoA dehydrogenase (isovaleryl-CoA) (EC 1.3.99.10), no gene assigned.
- NAD + 2-Isopropylmalate => NADH + CO2 + 4MOP in the cytosol. 3-isopropylmalate dehydrogenase, no gene assigned.

Fatty Acid Degradation
- 2 Acetyl-CoA => CoA + Acetoacetyl-CoA in the cytosol. Acetyl-CoA:acetyl-CoA C-acetyltransferase (EC 2.3.1.9), no gene assigned.
- 8 NADH + 9 Acetyl-CoA + 7 H2O2 + 9 H+ => 8 H2O + 8 NAD + 7 O2 + 8 CoA + Octadecenoyl-CoA in the cytosol. Fatty acid oxidation (double bond on odd num. carbon), peroxisomal, no gene assigned.

Cell wall biosynthesis
- Phosphate + 2 H+ + UMP + N-Acetyl-D-glucosamine => 2 H2O + UDP-N-acetylglucosamine in the cytosol. Tag O reaction for initiation of teichoic acid, no gene assigned.

D-Alanine metabolism
- ATP + 2 D-Alanine => ADP + Phosphate + H+ + Ala-Ala in the cytosol. D-AlanineD-Alanine ligase (ADP-forming) (EC 6.3.2.4), no gene assigned.

poly(ribitol phosphate) wall teichoic acid biosynthesis I (B. subtilis)
- UDP-N-acetyl-D-mannosamine + Undecaprenyl diphospho N-acetyl-glucosamine => UDP + N-Acetyl-beta-D-mannosaminyl-1,4-N-acetyl-D- glucosaminyldiphosphoundecaprenol in the cytosol. UDP-N-acetyl-D-mannosamine:N-acetyl-beta-D-glucosaminyldiphosphoundecaprenol beta-1,4-N-acetylmannosaminyltransferase (EC 2.4.1.187), no gene assigned.

Transport, extracellular
- 2 Phosphate [extracellular space] + D-mannose-6-phosphate [cytosol] => 2 Phosphate [cytosol] + D-mannose-6-phosphate [extracellular space]. Mannose-6-phosphate transport via phosphate antiport, no gene assigned.

Alanine and Aspartate Metabolism
- NH3 + Pyruvate + FADH2 => H2O + FAD + H+ + D-Alanine in the cytosol. D-Amino acid dehydrogenase (EC 1.4.99.1), no gene assigned.

Teichoic acid biosynthesis
- Isopentenyldiphosphate + all-trans-Hexaprenyl diphosphate => PPi + H+ + all-trans-Heptaprenyl diphosphate in the cytosol. trans-hexaprenyltranstransferase (EC 2.5.1.-, 2.5.1.30), no gene assigned.

Nucleotides and nucleic acids
- CO2 + H2O2 + H+ + Allantoin => 2 H2O + O2 + Urate in the cytosol. uricase (EC 1.7.3.3), no gene assigned.

Glycerolipid metabolism
- ADP + H+ + Glycerone-phosphate => ATP + Glycerone in the cytosol. ATP:glycerone phosphotransferase (EC 2.7.1.29), no gene assigned.

Alternate Carbon Metabolism
- CO2 + 2 NH3 + Ureidoglycolate => 2 H2O + 2 H+ + Allantoate in the cytosol. allantoate amidohydrolase (EC 3.5.3.9), no gene assigned.
- 6 Phosphate + 6 H+ + L-Inositol => 6 H2O + Phytate in the cytosol. Phytase (periplasm), no gene assigned.

L-proline biosynthesis II (from arginine)
- CO2 + NH3 + Ornithine => H2O + 2 H+ + Citrulline in the cytosol. L-Citrulline N5-carbamoyldihydrolase (EC 3.5.1.20), no gene assigned.

Cofactor Metabolism
- 4-Oxobutanoate + Isochorismate => Pyruvate + SHCHC in the cytosol. 2-succinyl-6-hydroxy-2,4-cyclohexadiene-1-carboxylate synthase, no gene assigned.

superpathway of purines degradation in plants
- NH3 + Xanthosine => H2O + H+ + Guanosine in the cytosol. Guanosine aminohydrolase (EC 3.5.4.15), no gene assigned.

Biosynthesis of vancomycin group antibiotics
- CO2 + (S)-4-Hydroxymandelate => O2 + p-hydroxyphenylpyruvate in the cytosol. 4-hydroxyphenylpyruvate:oxygen oxidoreductase (decarboxylating) (EC 1.13.11.46), no gene assigned.

ATP biosynthesis
- ADP [cytosol] + Phosphate [cytosol] + 4 H+ [extracellular space] => H2O [cytosol] + ATP [cytosol] + 3 H+ [cytosol]. F(1)-ATPase (EC 3.6.3.14, 7.1.2.2), no gene assigned.

Fatty Acid Metabolism
- 2 H2O + NADP + Octadecenoyl-CoA => NADPH + O2 + 2 H+ + strcoa in the cytosol. stearoyl-CoA desaturase (n-C18:0CoA -> n-C18:1CoA), no gene assigned.